Tetrahydrofolate biosynthesis in Actinophytocola xanthii

Class: Cofactor biosynthesis. Proteins placed by automatic annotation (unreviewed entries).

Sub-pathway: 2-amino-4-hydroxy-6-hydroxymethyl-7,8-dihydropteridine diphosphate from 7,8-dihydroneopterin triphosphate
Step 3 of 4: dihydroneopterin aldolase (EC 4.1.2.25). Genes: BU204_34965 (A0A1Q8C0T0)
  7,8-dihydroneopterin = 6-hydroxymethyl-7,8-dihydropterin + glycolaldehyde [RHEA:10540]
Step 4 of 4: 2-amino-4-hydroxy-6-hydroxymethyldihydropteridine diphosphokinase (EC 2.7.6.3). Genes: BU204_34960 (A0A1Q8C0P7)
  6-hydroxymethyl-7,8-dihydropterin + ATP = (7,8-dihydropterin-6-yl)methyl diphosphate + AMP + H(+) [RHEA:11412]

Sub-pathway: 7,8-dihydrofolate from 2-amino-4-hydroxy-6-hydroxymethyl-7,8-dihydropteridine diphosphate and 4-aminobenzoate
Step 1 of 2: dihydropteroate synthase (EC 2.5.1.15). Genes: BU204_34970 (A0A1Q8C0M9)
  (7,8-dihydropterin-6-yl)methyl diphosphate + 4-aminobenzoate = 7,8-dihydropteroate + diphosphate [RHEA:19949]

Not placed at a step:
Other members. Genes: BU204_20690 (A0A1Q8CMS3)
